Organism: Zea mays
Source: MapMan bin assignment (PLAZA 5.0)

Genes assigned to this bin (3):
- LOC100281091 (LHY protein)
- Zm00001eb415760
- Zm00001eb415770

MapMan bin: Multi-process regulation > circadian clock system > core oscillator protein (LHY/CCA1)
Identifier: 27.1.1
Parent bin: Multi-process regulation > circadian clock system
